EMBL GEMs Legionella shakespearei DSM 23087: Glycerophospholipid metabolism
Organism: Legionella shakespearei DSM 23087
127 reactions and 19 genes.
The model file names no subsystems; reactions are grouped by the subsystem or pathway that their identifiers have in BiGG, VMH, KEGG or MetaCyc, so a group may be only a fragment of its pathway.

reaction | equation | compartment | EC | gene rule | PMID
2AGPEAT140: 2-acyl-glycerophospho-ethanolamine acyltransferase (n-C14:0) | 2-Acyl-sn-glycero-3-phosphoethanolamine (n-C14:0) + ATP + Tetradecanoate (n-C14:0) -> AMP + Phosphatidylethanolamine (ditetradecanoyl, n-C14:0) + Diphosphate | cytosol | - | WP_018576181.1 or WP_018576997.1 or WP_018577265.1 | -
2AGPEAT160: 2-acyl-glycerophospho-ethanolamine acyltransferase (n-C16:0) | 2-Acyl-sn-glycero-3-phosphoethanolamine (n-C16:0) + ATP + Hexadecanoate (n-C16:0) -> AMP + Phosphatidylethanolamine (dihexadecanoyl, n-C16:0) + Diphosphate | cytosol | 2.3.1.40 | WP_018576181.1 or WP_018576997.1 or WP_018577265.1 | -
2AGPEAT161: 2-acyl-glycerophospho-ethanolamine acyltransferase (n-C16:1) | 2-Acyl-sn-glycero-3-phosphoethanolamine (n-C16:1) + ATP + Hexadecenoate (n-C16:1) -> AMP + Phosphatidylethanolamine (dihexadec-9enoyl, n-C16:1) + Diphosphate | cytosol | - | WP_018576181.1 or WP_018576997.1 or WP_018577265.1 | -
2AGPEAT180: 2-acyl-glycerophospho-ethanolamine acyltransferase (n-C18:0) | 2-Acyl-sn-glycero-3-phosphoethanolamine (n-C18:0) + ATP + Octadecanoate (n-C18:0) -> AMP + Phosphatidylethanolamine (dioctadecanoyl, n-C18:0) + Diphosphate | cytosol | 2.3.1.40 | WP_018576181.1 or WP_018576997.1 or WP_018577265.1 | -
2AGPEAT181: 2-acyl-glycerophospho-ethanolamine acyltransferase (n-C18:1) | 2-Acyl-sn-glycero-3-phosphoethanolamine (n-C18:1) + ATP + Octadecenoate (n-C18:1) -> AMP + Phosphatidylethanolamine (dioctadec-11-enoyl, n-C18:1) + Diphosphate | cytosol | - | WP_018576181.1 or WP_018576997.1 or WP_018577265.1 | -
2AGPGAT140: 2-acyl-glycerophospho-glycerol acyltransferase (n-C14:0) | 2-Acyl-sn-glycero-3-phosphoglycerol (n-C14:0) + ATP + Tetradecanoate (n-C14:0) -> AMP + Phosphatidylglycerol (ditetradecanoyl, n-C14:0) + Diphosphate | cytosol | - | WP_018576181.1 or WP_018576997.1 or WP_018577265.1 | -
2AGPGAT160: 2-acyl-glycerophospho-glycerol acyltransferase (n-C16:0) | 2-Acyl-sn-glycero-3-phosphoglycerol (n-C16:0) + ATP + Hexadecanoate (n-C16:0) -> AMP + Phosphatidylglycerol (dihexadecanoyl, n-C16:0) + Diphosphate | cytosol | - | WP_018576181.1 or WP_018576997.1 or WP_018577265.1 | -
2AGPGAT161: 2-acyl-glycerophospho-glycerol acyltransferase (n-C16:1) | 2-Acyl-sn-glycero-3-phosphoglycerol (n-C16:1) + ATP + Hexadecenoate (n-C16:1) -> AMP + Phosphatidylglycerol (dihexadec-9-enoyl, n-C16:1) + Diphosphate | cytosol | - | WP_018576181.1 or WP_018576997.1 or WP_018577265.1 | -
2AGPGAT180: 2-acyl-glycerophospho-glycerol acyltransferase (n-C18:0) | 2-Acyl-sn-glycero-3-phosphoglycerol (n-C18:0) + ATP + Octadecanoate (n-C18:0) -> AMP + Phosphatidylglycerol (dioctadecanoyl, n-C18:0) + Diphosphate | cytosol | - | WP_018576181.1 or WP_018576997.1 or WP_018577265.1 | -
2AGPGAT181: 2-acyl-glycerophospho-glycerol acyltransferase (n-C18:1) | 2-Acyl-sn-glycero-3-phosphoglycerol (n-C18:1) + ATP + Octadecenoate (n-C18:1) -> AMP + Phosphatidylglycerol (dioctadec-11-enoyl, n-C18:1) + Diphosphate | cytosol | - | WP_018576181.1 or WP_018576997.1 or WP_018577265.1 | -
ACPPAT120: Acyl-(acyl carrier protein):phosphate acyltransferase (C12:0) | Dodecanoyl-ACP (n-C12:0ACP) + H+ + Phosphate -> Acyl carrier protein + Dodecanoly-phosphate (n-C12:0) | cytosol | - | WP_018576552.1 and WP_018576556.1 | -
APG3PAT120: Acyl-phosphate:glycerol-3-phosphate acyltransferase (C12:0) | Dodecanoly-phosphate (n-C12:0) + Glycerol 3-phosphate -> 1-dodecanoyl-sn-glycerol 3-phosphate + H+ + Phosphate | cytosol | - | WP_018576469.1 | -
AGPAT120: 1-tetradecanoyl-sn-glycerol 3-phosphate O-acyltransferase (n-C12:0) | 1-dodecanoyl-sn-glycerol 3-phosphate + Dodecanoyl-ACP (n-C12:0ACP) -> Acyl carrier protein + 1,2-didodecanoyl-sn-glycerol 3-phosphate | cytosol | 2.3.1.51 | WP_018576089.1 | -
DASYN120: CDP-diacylglycerol synthetase (n-C12:0) | CTP + H+ + 1,2-didodecanoyl-sn-glycerol 3-phosphate -> CDP-1,2-didodecanoylglycerol + Diphosphate | cytosol | 2.7.7.41 | WP_018576825.1 | -
PGSA120: Phosphatidylglycerol synthase (n-C12:0) | CDP-1,2-didodecanoylglycerol + Glycerol 3-phosphate -> CMP + H+ + Phosphatidylglycerophosphate (didodecanoyl, n-C12:0) | cytosol | 2.7.8.5 | WP_018577312.1 or WP_026254054.1 | -
PGPP120: Phosphatidylglycerol phosphate phosphatase (n-C14:0) | H2O + Phosphatidylglycerophosphate (didodecanoyl, n-C12:0) -> Phosphatidylglycerol (didodecanoyl, n-C12:0) + Phosphate | cytosol | 3.1.3.27 | WP_018577645.1 | -
PSSA120: Phosphatidylserine syntase (n-C12:0) | CDP-1,2-didodecanoylglycerol + L-Serine -> CMP + H+ + Phosphatidylserine (didodecanoyl, n-C12:0) | cytosol | 2.7.8.8 | WP_026253899.1 | -
PSD120: Phosphatidylserine decarboxylase (n-C12:0) | H+ + Phosphatidylserine (didodecanoyl, n-C12:0) -> CO2 + Phosphatidylethanolamine (didodecanoyl, n-C12:0) | cytosol | 4.1.1.65 | WP_018576685.1 | -
ACPPAT140: Acyl-(acyl carrier protein):phosphate acyltransferase (C14:0) | H+ + Myristoyl-ACP (n-C14:0ACP) + Phosphate -> Acyl carrier protein + Tetradecanoyl-phosphate (n-C14:0) | cytosol | - | WP_018576552.1 and WP_018576556.1 | -
APG3PAT140: Acyl-phosphate:glycerol-3-phosphate acyltransferase (C14:0) | Glycerol 3-phosphate + Tetradecanoyl-phosphate (n-C14:0) -> 1-tetradecanoyl-sn-glycerol 3-phosphate + H+ + Phosphate | cytosol | - | WP_018576469.1 | -
AGPAT140: 1-tetradecanoyl-sn-glycerol 3-phosphate O-acyltransferase (n-C14:0) | 1-tetradecanoyl-sn-glycerol 3-phosphate + Myristoyl-ACP (n-C14:0ACP) -> Acyl carrier protein + 1,2-ditetradecanoyl-sn-glycerol 3-phosphate | cytosol | 2.3.1.51 | WP_018576089.1 | -
DASYN140: CDP-diacylglycerol synthetase (n-C14:0) | CTP + H+ + 1,2-ditetradecanoyl-sn-glycerol 3-phosphate -> CDP-1,2-ditetradecanoylglycerol + Diphosphate | cytosol | 2.7.7.41 | WP_018576825.1 | -
PGSA140: Phosphatidylglycerol synthase (n-C14:0) | CDP-1,2-ditetradecanoylglycerol + Glycerol 3-phosphate -> CMP + H+ + Phosphatidylglycerophosphate (ditetradecanoyl, n-C14:0) | cytosol | - | WP_026254054.1 | -
ACPPAT141: Acyl-(acyl carrier protein):phosphate acyltransferase (C14:1) | H+ + Phosphate + Cis-tetradec-7-enoyl-[acyl-carrier protein] (n-C14:1) -> Acyl carrier protein + Tetradecanoyl-phosphate (n-C14:1) | cytosol | - | WP_018576552.1 and WP_018576556.1 | -
APG3PAT141: Acyl-phosphate:glycerol-3-phosphate acyltransferase (C14:1) | Glycerol 3-phosphate + Tetradecanoyl-phosphate (n-C14:1) -> 1-tetradec-7-enoyl-sn-glycerol 3-phosphate + H+ + Phosphate | cytosol | - | WP_018576469.1 | -
AGPAT141: 1-tetradec-7-enoyl-sn-glycerol 3-phosphate O-acyltransferase (n-C14:1) | 1-tetradec-7-enoyl-sn-glycerol 3-phosphate + Cis-tetradec-7-enoyl-[acyl-carrier protein] (n-C14:1) -> Acyl carrier protein + 1,2-ditetradec-7-enoyl-sn-glycerol 3-phosphate | cytosol | 2.3.1.51 | WP_018576089.1 | -
DASYN141: CDP-diacylglycerol synthetase (n-C14:1) | CTP + H+ + 1,2-ditetradec-7-enoyl-sn-glycerol 3-phosphate -> CDP-1,2-ditetradec-7-enoylglycerol + Diphosphate | cytosol | 2.7.7.41 | WP_018576825.1 | -
PGSA141: Phosphatidylglycerol synthase (n-C14:1) | CDP-1,2-ditetradec-7-enoylglycerol + Glycerol 3-phosphate -> CMP + H+ + Phosphatidylglycerophosphate (ditetradec-7-enoyl, n-C14:1) | cytosol | - | WP_026254054.1 | -
APH141: Acylphosphatase (C14:1) | H2O + Tetradecanoyl-phosphate (n-C14:1) -> 2 H+ + Phosphate + Tetradecenoate (n-C14:1) | cytosol | - | - | -
2AGPEAT141: 2-acyl-glycerophospho-ethanolamine acyltransferase (n-C14:1) | 2-Acyl-sn-glycero-3-phosphoethanolamine (n-C14:1) + ATP + Tetradecenoate (n-C14:1) -> AMP + Phosphatidylethanolamine (ditetradec-7-enoyl, n-C14:1) + Diphosphate | cytosol | - | WP_018576181.1 or WP_018576997.1 or WP_018577265.1 | -
2AGPGAT141: 2-acyl-glycerophospho-glycerol acyltransferase (n-C14:1) | 2-Acyl-sn-glycero-3-phosphoglycerol (n-C14:1) + ATP + Tetradecenoate (n-C14:1) -> AMP + Phosphatidylglycerol (ditetradec-7-enoyl, n-C14:1) + Diphosphate | cytosol | - | WP_018576181.1 or WP_018576997.1 or WP_018577265.1 | -
ACPPAT160: Acyl-(acyl carrier protein):phosphate acyltransferase (C16:0) | H+ + Palmitoyl-ACP (n-C16:0ACP) + Phosphate -> Acyl carrier protein + Hexadecanoyl-phosphate (n-C16:0) | cytosol | - | WP_018576552.1 and WP_018576556.1 | -
APG3PAT160: Acyl-phosphate:glycerol-3-phosphate acyltransferase (C16:0) | Glycerol 3-phosphate + Hexadecanoyl-phosphate (n-C16:0) -> 1-hexadecanoyl-sn-glycerol 3-phosphate + H+ + Phosphate | cytosol | - | WP_018576469.1 | -
AGPAT160: 1-hexadecanoyl-sn-glycerol 3-phosphate O-acyltransferase (n-C16:0) | 1-hexadecanoyl-sn-glycerol 3-phosphate + Palmitoyl-ACP (n-C16:0ACP) -> Acyl carrier protein + 1,2-dihexadecanoyl-sn-glycerol 3-phosphate | cytosol | 2.3.1.51 | WP_018576089.1 or WP_018577348.1 | -
DASYN160: CDP-diacylglycerol synthetase (n-C16:0) | CTP + H+ + 1,2-dihexadecanoyl-sn-glycerol 3-phosphate -> CDP-1,2-dihexadecanoylglycerol + Diphosphate | cytosol | 2.7.7.41 | WP_018576825.1 | -
PGSA160: Phosphatidylglycerol synthase (n-C16:0) | CDP-1,2-dihexadecanoylglycerol + Glycerol 3-phosphate -> CMP + H+ + Phosphatidylglycerophosphate (dihexadecanoyl, n-C16:0) | cytosol | 2.7.8.5 | WP_018577312.1 or WP_026254054.1 | -
PGPP160: Phosphatidylglycerol phosphate phosphatase (n-C16:0) | H2O + Phosphatidylglycerophosphate (dihexadecanoyl, n-C16:0) -> Phosphatidylglycerol (dihexadecanoyl, n-C16:0) + Phosphate | cytosol | 3.1.3.27 | WP_018577645.1 | -
PSSA160: Phosphatidylserine syntase (n-C16:0) | CDP-1,2-dihexadecanoylglycerol + L-Serine -> CMP + H+ + Phosphatidylserine (dihexadecanoyl, n-C16:0) | cytosol | 2.7.8.8 | WP_026253899.1 | -
PSD160: Phosphatidylserine decarboxylase (n-C16:0) | H+ + Phosphatidylserine (dihexadecanoyl, n-C16:0) -> CO2 + Phosphatidylethanolamine (dihexadecanoyl, n-C16:0) | cytosol | 4.1.1.65 | WP_018576685.1 | -
ACPPAT161: Acyl-(acyl carrier protein):phosphate acyltransferase (C16:1) | H+ + Cis-hexadec-9-enoyl-[acyl-carrier protein] (n-C16:1) + Phosphate -> Acyl carrier protein + Hexadecanoyl-phosphate (n-C16:1) | cytosol | - | WP_018576552.1 and WP_018576556.1 | -
APG3PAT161: Acyl-phosphate:glycerol-3-phosphate acyltransferase (C16:1) | Glycerol 3-phosphate + Hexadecanoyl-phosphate (n-C16:1) -> 1-hexadec-9-enoyl-sn-glycerol 3-phosphate + H+ + Phosphate | cytosol | - | WP_018576469.1 | -
AGPAT161: 1-hexadec-7-enoyl-sn-glycerol 3-phosphate O-acyltransferase (n-C16:1) | 1-hexadec-9-enoyl-sn-glycerol 3-phosphate + Cis-hexadec-9-enoyl-[acyl-carrier protein] (n-C16:1) -> Acyl carrier protein + 1,2-dihexadec-9-enoyl-sn-glycerol 3-phosphate | cytosol | 2.3.1.51 | WP_018576089.1 or WP_018577348.1 | -
DASYN161: CDP-diacylglycerol synthetase (n-C16:1) | CTP + H+ + 1,2-dihexadec-9-enoyl-sn-glycerol 3-phosphate -> CDP-1,2-dihexadec-9-enoylglycerol + Diphosphate | cytosol | 2.7.7.41 | WP_018576825.1 | -
PGSA161: Phosphatidylglycerol synthase (n-C16:1) | CDP-1,2-dihexadec-9-enoylglycerol + Glycerol 3-phosphate -> CMP + H+ + Phosphatidylglycerophosphate (dihexadec-9-enoyl, n-C16:1) | cytosol | 2.7.8.5 | WP_018577312.1 or WP_026254054.1 | -
PGPP161: Phosphatidylglycerol phosphate phosphatase (n-C16:1) | H2O + Phosphatidylglycerophosphate (dihexadec-9-enoyl, n-C16:1) -> Phosphatidylglycerol (dihexadec-9-enoyl, n-C16:1) + Phosphate | cytosol | 3.1.3.27 | WP_018577645.1 | -
PSSA161: Phosphatidylserine syntase (n-C16:1) | CDP-1,2-dihexadec-9-enoylglycerol + L-Serine -> CMP + H+ + Phosphatidylserine (dihexadec-9-enoyl, n-C16:1) | cytosol | 2.7.8.8 | WP_026253899.1 | -
PSD161: Phosphatidylserine decarboxylase (n-C16:1) | H+ + Phosphatidylserine (dihexadec-9-enoyl, n-C16:1) -> CO2 + Phosphatidylethanolamine (dihexadec-9enoyl, n-C16:1) | cytosol | 4.1.1.65 | WP_018576685.1 | -
ACPPAT180: Acyl-(acyl carrier protein):phosphate acyltransferase (C18:0) | H+ + Octadecanoyl-ACP (n-C18:0ACP) + Phosphate -> Acyl carrier protein + Octadecanoyl-phosphate (n-C18:0) | cytosol | - | WP_018576552.1 and WP_018576556.1 | -
APG3PAT180: Acyl-phosphate:glycerol-3-phosphate acyltransferase (C18:0) | Glycerol 3-phosphate + Octadecanoyl-phosphate (n-C18:0) -> 1-octadecanoyl-sn-glycerol 3-phosphate + H+ + Phosphate | cytosol | - | WP_018576469.1 | -
AGPAT180: 1-octadecanoyl-sn-glycerol 3-phosphate O-acyltransferase (n-C18:0) | 1-octadecanoyl-sn-glycerol 3-phosphate + Octadecanoyl-ACP (n-C18:0ACP) -> Acyl carrier protein + 1,2-dioctadecanoyl-sn-glycerol 3-phosphate | cytosol | 2.3.1.51 | WP_018576089.1 or WP_018577348.1 | -
DASYN180: CDP-diacylglycerol synthetase (n-C18:0) | CTP + H+ + 1,2-dioctadecanoyl-sn-glycerol 3-phosphate -> CDP-1,2-dioctadecanoylglycerol + Diphosphate | cytosol | 2.7.7.41 | WP_018576825.1 | -
PGSA180: Phosphatidylglycerol synthase (n-C18:0) | CDP-1,2-dioctadecanoylglycerol + Glycerol 3-phosphate -> CMP + H+ + Phosphatidylglycerophosphate (dioctadecanoyl, n-C18:0) | cytosol | 2.7.8.5 | WP_018577312.1 or WP_026254054.1 | -
PGPP180: Phosphatidylglycerol phosphate phosphatase (n-C18:0) | H2O + Phosphatidylglycerophosphate (dioctadecanoyl, n-C18:0) -> Phosphatidylglycerol (dioctadecanoyl, n-C18:0) + Phosphate | cytosol | 3.1.3.27 | WP_018577645.1 | -
PSSA180: Phosphatidylserine syntase (n-C18:0) | CDP-1,2-dioctadecanoylglycerol + L-Serine -> CMP + H+ + Phosphatidylserine (dioctadecanoyl, n-C18:0) | cytosol | 2.7.8.8 | WP_026253899.1 | -
PSD180: Phosphatidylserine decarboxylase (n-C18:0) | H+ + Phosphatidylserine (dioctadecanoyl, n-C18:0) -> CO2 + Phosphatidylethanolamine (dioctadecanoyl, n-C18:0) | cytosol | 4.1.1.65 | WP_018576685.1 | -
ACPPAT181: Acyl-(acyl carrier protein):phosphate acyltransferase (C18:1) | H+ + Cis-octadec-11-enoyl-[acyl-carrier protein] (n-C18:1) + Phosphate -> Acyl carrier protein + Octadecanoyl-phosphate (n-C18:1) | cytosol | - | WP_018576552.1 and WP_018576556.1 | -
APG3PAT181: Acyl-phosphate:glycerol-3-phosphate acyltransferase (C18:1) | Glycerol 3-phosphate + Octadecanoyl-phosphate (n-C18:1) -> 1-octadec-11-enoyl-sn-glycerol 3-phosphate + H+ + Phosphate | cytosol | - | WP_018576469.1 | -
AGPAT181: 1-octadec-7-enoyl-sn-glycerol 3-phosphate O-acyltransferase (n-C18:1) | 1-octadec-11-enoyl-sn-glycerol 3-phosphate + Cis-octadec-11-enoyl-[acyl-carrier protein] (n-C18:1) -> Acyl carrier protein + 1,2-dioctadec-11-enoyl-sn-glycerol 3-phosphate | cytosol | 2.3.1.51 | WP_018576089.1 or WP_018577348.1 | -
DASYN181: CDP-diacylglycerol synthetase (n-C18:1) | CTP + H+ + 1,2-dioctadec-11-enoyl-sn-glycerol 3-phosphate -> CDP-1,2-dioctadec-11-enoylglycerol + Diphosphate | cytosol | 2.7.7.41 | WP_018576825.1 | -
PGSA181: Phosphatidylglycerol synthase (n-C18:1) | CDP-1,2-dioctadec-11-enoylglycerol + Glycerol 3-phosphate -> CMP + H+ + Phosphatidylglycerophosphate (dioctadec-11-enoyl, n-C18:1) | cytosol | 2.7.8.5 | WP_018577312.1 or WP_026254054.1 | -
PGPP181: Phosphatidylglycerol phosphate phosphatase (n-C18:1) | H2O + Phosphatidylglycerophosphate (dioctadec-11-enoyl, n-C18:1) -> Phosphatidylglycerol (dioctadec-11-enoyl, n-C18:1) + Phosphate | cytosol | 3.1.3.27 | WP_018577645.1 | -
PSSA181: Phosphatidylserine syntase (n-C18:1) | CDP-1,2-dioctadec-11-enoylglycerol + L-Serine -> CMP + H+ + Phosphatidylserine (dioctadec-11-enoyl, n-C18:1) | cytosol | 2.7.8.8 | WP_026253899.1 | -
PSD181: Phosphatidylserine decarboxylase (n-C18:1) | H+ + Phosphatidylserine (dioctadec-11-enoyl, n-C18:1) -> CO2 + Phosphatidylethanolamine (dioctadec-11-enoyl, n-C18:1) | cytosol | 4.1.1.65 | WP_018576685.1 | -
ALR4x: Aldose reductase (acetol) | Acetol + H+ + NADH -> (R)-Propane-1,2-diol + NAD+ | cytosol | - | - | -
GPDDA1: Glycerophosphodiester phosphodiesterase (Glycerophosphocholine) | Sn-Glycero-3-phosphocholine + H2O -> Choline + Glycerol 3-phosphate + H+ | cytosol | 3.1.4.46 | WP_018576682.1 or WP_018577753.1 | -
G3PD1: Glycerol-3-phosphate dehydrogenase (NAD) | Glycerol 3-phosphate + NAD+ <-> Dihydroxyacetone phosphate + H+ + NADH | cytosol | 1.1.1.94 | WP_018577594.1 | -
G3PD2_1: Glycerol-3-phosphate dehydrogenase (NADP) | Dihydroxyacetone phosphate + H+ + NADPH -> Glycerol 3-phosphate + NADP+ | cytosol | 1.1.1.94 | WP_018577211.1 | -
GPDDA3: Glycerophosphodiester phosphodiesterase (Glycerophosphoserine) | Glycerophosphoserine + H2O -> Glycerol 3-phosphate + H+ + L-Serine | cytosol | 3.1.4.46 | WP_018577753.1 | -
GPDDA5: Glycerophosphodiester phosphodiesterase (Glycerophosphoinositol) | Sn-Glycero-3-phospho-1-inositol + H2O -> Glycerol 3-phosphate + H+ + Myo-Inositol | cytosol | 3.1.4.44 | WP_018577753.1 | -
LPLIPAL2E120: Lysophospholipase L2 (2-acylglycerophosphoethanolamine, n-C12:0) | 2-Acyl-sn-glycero-3-phosphoethanolamine (n-C12:0) + H2O -> Dodecanoate (n-C12:0) + Sn-Glycero-3-phosphoethanolamine + H+ | cytosol | - | - | -
2AGPEAT120: 2-acyl-glycerophospho-ethanolamine acyltransferase (n-C12:0) | 2-Acyl-sn-glycero-3-phosphoethanolamine (n-C12:0) + ATP + Dodecanoate (n-C12:0) -> AMP + Phosphatidylethanolamine (didodecanoyl, n-C12:0) + Diphosphate | cytosol | - | WP_018576181.1 or WP_018576997.1 or WP_018577265.1 | -
2AGPGAT120: 2-acyl-glycerophospho-glycerol acyltransferase (n-C12:0) | 2-Acyl-sn-glycero-3-phosphoglycerol (n-C12:0) + ATP + Dodecanoate (n-C12:0) -> AMP + Phosphatidylglycerol (didodecanoyl, n-C12:0) + Diphosphate | cytosol | - | WP_018576181.1 or WP_018576997.1 or WP_018577265.1 | -
GPDDA2: Glycerophosphodiester phosphodiesterase (Glycerophosphoethanolamine) | Sn-Glycero-3-phosphoethanolamine + H2O -> Ethanolamine + Glycerol 3-phosphate + H+ | cytosol | 3.1.4.46 | WP_018576682.1 or WP_018577753.1 | -
LPLIPAL2G120: Lysophospholipase L2 (2-acylglycerophosphoglycerol, n-C12:0) | 2-Acyl-sn-glycero-3-phosphoglycerol (n-C12:0) + H2O -> Dodecanoate (n-C12:0) + Glycerophosphoglycerol + H+ | cytosol | - | - | -
GPDDA4: Glycerophosphodiester phosphodiesterase (Glycerophosphoglycerol) | Glycerophosphoglycerol + H2O -> Glycerol + Glycerol 3-phosphate + H+ | cytosol | 3.1.4.46 | WP_018577753.1 | -
LPLIPAL2G141: Lysophospholipase L2 (2-acylglycerophosphoglycerol, n-C14:1) | 2-Acyl-sn-glycero-3-phosphoglycerol (n-C14:1) + H2O -> Glycerophosphoglycerol + H+ + Tetradecenoate (n-C14:1) | cytosol | - | - | -
PGPP120pp: Phosphatidylglycerol phosphate phosphatase (periplasm, n-C14:0) | H2O + Phosphatidylglycerophosphate (didodecanoyl, n-C12:0) -> Phosphatidylglycerol (didodecanoyl, n-C12:0) + Phosphate | periplasm | 3.1.3.27 | WP_018577645.1 | -
PLIPA1G120pp: Phospholipase A1 (phosphatidylglycerol, n-C12:0) (periplasm) | H2O + Phosphatidylglycerol (didodecanoyl, n-C12:0) -> 2-Acyl-sn-glycero-3-phosphoglycerol (n-C12:0) + Dodecanoate (n-C12:0) + H+ | periplasm | - | - | -
PGPP140pp: Phosphatidylglycerol phosphate phosphatase (periplasm, n-C14:0) | H2O + Phosphatidylglycerophosphate (ditetradecanoyl, n-C14:0) -> Phosphatidylglycerol (ditetradecanoyl, n-C14:0) + Phosphate | periplasm | - | - | -
PLIPA1G140pp: Phospholipase A1 (phosphatidylglycerol, n-C14:0) (periplasm) | H2O + Phosphatidylglycerol (ditetradecanoyl, n-C14:0) -> 2-Acyl-sn-glycero-3-phosphoglycerol (n-C14:0) + H+ + Tetradecanoate (n-C14:0) | periplasm | - | - | -
PLIPA2G140pp: Phospholipase A2 (phosphatidylglycerol, n-C14:0) (periplasm) | H2O + Phosphatidylglycerol (ditetradecanoyl, n-C14:0) -> 1-Acyl-sn-glycero-3-phosphoglycerol (n-C14:0) + H+ + Tetradecanoate (n-C14:0) | periplasm | - | - | -
LPLIPAL1G140pp: Lysophospholipase L1 (2-acylglycerophosphoglycerol, n-C14:0) (periplasm) | 1-Acyl-sn-glycero-3-phosphoglycerol (n-C14:0) + H2O -> Glycerophosphoglycerol + H+ + Tetradecanoate (n-C14:0) | periplasm | - | WP_018576492.1 | -
PGPP141pp: Phosphatidylglycerol phosphate phosphatase (periplasm, n-C14:1) | H2O + Phosphatidylglycerophosphate (ditetradec-7-enoyl, n-C14:1) -> Phosphatidylglycerol (ditetradec-7-enoyl, n-C14:1) + Phosphate | periplasm | - | - | -
PLIPA1G141pp: Phospholipase A1 (phosphatidylglycerol, n-C14:1) (periplasm) | H2O + Phosphatidylglycerol (ditetradec-7-enoyl, n-C14:1) -> 2-Acyl-sn-glycero-3-phosphoglycerol (n-C14:1) + H+ + Tetradecenoate (n-C14:1) | periplasm | - | - | -
PGPP160pp: Phosphatidylglycerol phosphate phosphatase (periplasm, n-C16:0) | H2O + Phosphatidylglycerophosphate (dihexadecanoyl, n-C16:0) -> Phosphatidylglycerol (dihexadecanoyl, n-C16:0) + Phosphate | periplasm | 3.1.3.27 | WP_018577645.1 | -
PLIPA1G160pp: Phospholipase A1 (phosphatidylglycerol, n-C16:0) (periplasm) | H2O + Phosphatidylglycerol (dihexadecanoyl, n-C16:0) -> 2-Acyl-sn-glycero-3-phosphoglycerol (n-C16:0) + H+ + Hexadecanoate (n-C16:0) | periplasm | - | - | -
PLIPA2G160pp: Phospholipase A2 (phosphatidylglycerol, n-C16:0) (periplasm) | H2O + Phosphatidylglycerol (dihexadecanoyl, n-C16:0) -> 1-Acyl-sn-glycero-3-phosphoglycerol (n-C16:0) + H+ + Hexadecanoate (n-C16:0) | periplasm | - | - | -
LPLIPAL1G160pp: Lysophospholipase L1 (2-acylglycerophosphoglycerol, n-C16:0) (periplasm) | 1-Acyl-sn-glycero-3-phosphoglycerol (n-C16:0) + H2O -> Glycerophosphoglycerol + H+ + Hexadecanoate (n-C16:0) | periplasm | - | WP_018576492.1 | -
PGPP161pp: Phosphatidylglycerol phosphate phosphatase (periplasm, n-C16:1) | H2O + Phosphatidylglycerophosphate (dihexadec-9-enoyl, n-C16:1) -> Phosphatidylglycerol (dihexadec-9-enoyl, n-C16:1) + Phosphate | periplasm | 3.1.3.27 | WP_018577645.1 | -
PLIPA1G161pp: Phospholipase A1 (phosphatidylglycerol, n-C16:1) (periplasm) | H2O + Phosphatidylglycerol (dihexadec-9-enoyl, n-C16:1) -> 2-Acyl-sn-glycero-3-phosphoglycerol (n-C16:1) + H+ + Hexadecenoate (n-C16:1) | periplasm | - | - | -
PLIPA2G161pp: Phospholipase A2 (phosphatidylglycerol, n-C16:1) (periplasm) | H2O + Phosphatidylglycerol (dihexadec-9-enoyl, n-C16:1) -> 1-Acyl-sn-glycero-3-phosphoglycerol (n-C16:1) + H+ + Hexadecenoate (n-C16:1) | periplasm | - | - | -
LPLIPAL1G161pp: Lysophospholipase L1 (2-acylglycerophosphoglycerol, n-C16:1) (periplasm) | 1-Acyl-sn-glycero-3-phosphoglycerol (n-C16:1) + H2O -> Glycerophosphoglycerol + H+ + Hexadecenoate (n-C16:1) | periplasm | - | WP_018576492.1 | -
PGPP180pp: Phosphatidylglycerol phosphate phosphatase (periplasm, n-C18:0) | H2O + Phosphatidylglycerophosphate (dioctadecanoyl, n-C18:0) -> Phosphatidylglycerol (dioctadecanoyl, n-C18:0) + Phosphate | periplasm | 3.1.3.27 | WP_018577645.1 | -
PLIPA1G180pp: Phospholipase A1 (phosphatidylglycerol, n-C18:0) (periplasm) | H2O + Phosphatidylglycerol (dioctadecanoyl, n-C18:0) -> 2-Acyl-sn-glycero-3-phosphoglycerol (n-C18:0) + H+ + Octadecanoate (n-C18:0) | periplasm | - | - | -
PLIPA2G180pp: Phospholipase A2 (phosphatidylglycerol, n-C18:0) (periplasm) | H2O + Phosphatidylglycerol (dioctadecanoyl, n-C18:0) -> 1-Acyl-sn-glycero-3-phosphoglycerol (n-C18:0) + H+ + Octadecanoate (n-C18:0) | periplasm | - | - | -
LPLIPAL1G180pp: Lysophospholipase L1 (2-acylglycerophosphoglycerol, n-C18:0) (periplasm) | 1-Acyl-sn-glycero-3-phosphoglycerol (n-C18:0) + H2O -> Glycerophosphoglycerol + H+ + Octadecanoate (n-C18:0) | periplasm | - | WP_018576492.1 | -
PGPP181pp: Phosphatidylglycerol phosphate phosphatase (periplasm, n-C18:1) | H2O + Phosphatidylglycerophosphate (dioctadec-11-enoyl, n-C18:1) -> Phosphatidylglycerol (dioctadec-11-enoyl, n-C18:1) + Phosphate | periplasm | 3.1.3.27 | WP_018577645.1 | -
PLIPA1G181pp: Phospholipase A1 (phosphatidylglycerol, n-C18:1) (periplasm) | H2O + Phosphatidylglycerol (dioctadec-11-enoyl, n-C18:1) -> 2-Acyl-sn-glycero-3-phosphoglycerol (n-C18:1) + H+ + Octadecenoate (n-C18:1) | periplasm | - | - | -
PLIPA2G181pp: Phospholipase A2 (phosphatidylglycerol, n-C18:1) (periplasm) | H2O + Phosphatidylglycerol (dioctadec-11-enoyl, n-C18:1) -> 1-Acyl-sn-glycero-3-phosphoglycerol (n-C18:1) + H+ + Octadecenoate (n-C18:1) | periplasm | - | - | -
LPLIPAL1G181pp: Lysophospholipase L1 (2-acylglycerophosphoglycerol, n-C18:1) (periplasm) | 1-Acyl-sn-glycero-3-phosphoglycerol (n-C18:1) + H2O -> Glycerophosphoglycerol + H+ + Octadecenoate (n-C18:1) | periplasm | - | WP_018576492.1 | -
PLIPA1E120pp: Phospholipase A1 (phosphatidylethanolamine, n-C12:0) (periplasm) | H2O + Phosphatidylethanolamine (didodecanoyl, n-C12:0) -> 2-Acyl-sn-glycero-3-phosphoethanolamine (n-C12:0) + Dodecanoate (n-C12:0) + H+ | periplasm | - | - | -
PLIPA1E140pp: Phospholipase A1 (phosphatidylethanolamine, n-C14:0) (periplasm) | H2O + Phosphatidylethanolamine (ditetradecanoyl, n-C14:0) -> 2-Acyl-sn-glycero-3-phosphoethanolamine (n-C14:0) + H+ + Tetradecanoate (n-C14:0) | periplasm | - | - | -
PLIPA1E141pp: Phospholipase A1 (phosphatidylethanolamine, n-C14:1) (periplasm) | H2O + Phosphatidylethanolamine (ditetradec-7-enoyl, n-C14:1) -> 2-Acyl-sn-glycero-3-phosphoethanolamine (n-C14:1) + H+ + Tetradecenoate (n-C14:1) | periplasm | - | - | -
PLIPA1E161pp: Phospholipase A1 (phosphatidylethanolamine, n-C16:1) (periplasm) | H2O + Phosphatidylethanolamine (dihexadec-9enoyl, n-C16:1) -> 2-Acyl-sn-glycero-3-phosphoethanolamine (n-C16:1) + H+ + Hexadecenoate (n-C16:1) | periplasm | - | - | -
PLIPA1E181pp: Phospholipase A1 (phosphatidylethanolamine, n-C18:1) (periplasm) | H2O + Phosphatidylethanolamine (dioctadec-11-enoyl, n-C18:1) -> 2-Acyl-sn-glycero-3-phosphoethanolamine (n-C18:1) + H+ + Octadecenoate (n-C18:1) | periplasm | - | - | -
PLIPA2A120pp: Phospholipase A2 (phosphatidate, n-C12:0) (periplasm) | H2O + 1,2-didodecanoyl-sn-glycerol 3-phosphate -> 1-dodecanoyl-sn-glycerol 3-phosphate + Dodecanoate (n-C12:0) + H+ | periplasm | 3.1.1.4 | - | -
LPLIPAL1A120pp: Lysophospholipase L1 (2-acylglycerophosphotidate, n-C12:0) (periplasm) | 1-dodecanoyl-sn-glycerol 3-phosphate + H2O -> Dodecanoate (n-C12:0) + Glycerol 3-phosphate + H+ | periplasm | 3.1.1.5 | WP_018576492.1 | -
PLIPA2A140pp: Phospholipase A2 (phosphatidate, n-C14:0) (periplasm) | H2O + 1,2-ditetradecanoyl-sn-glycerol 3-phosphate -> 1-tetradecanoyl-sn-glycerol 3-phosphate + H+ + Tetradecanoate (n-C14:0) | periplasm | 3.1.1.4 | - | -
LPLIPAL1A140pp: Lysophospholipase L1 (2-acylglycerophosphotidate, n-C14:0) (periplasm) | 1-tetradecanoyl-sn-glycerol 3-phosphate + H2O -> Glycerol 3-phosphate + H+ + Tetradecanoate (n-C14:0) | periplasm | 3.1.1.5 | WP_018576492.1 | -
PLIPA2A141pp: Phospholipase A2 (phosphatidate, n-C14:1) (periplasm) | H2O + 1,2-ditetradec-7-enoyl-sn-glycerol 3-phosphate -> 1-tetradec-7-enoyl-sn-glycerol 3-phosphate + H+ + Tetradecenoate (n-C14:1) | periplasm | 3.1.1.4 | - | -
LPLIPAL1A141pp: Lysophospholipase L1 (2-acylglycerophosphotidate, n-C14:1) (periplasm) | 1-tetradec-7-enoyl-sn-glycerol 3-phosphate + H2O -> Glycerol 3-phosphate + H+ + Tetradecenoate (n-C14:1) | periplasm | 3.1.1.5 | WP_018576492.1 | -
PLIPA2A160pp: Phospholipase A2 (phosphatidate, n-C16:0) (periplasm) | H2O + 1,2-dihexadecanoyl-sn-glycerol 3-phosphate -> 1-hexadecanoyl-sn-glycerol 3-phosphate + H+ + Hexadecanoate (n-C16:0) | periplasm | 3.1.1.4 | - | -
LPLIPAL1A160pp: Lysophospholipase L1 (2-acylglycerophosphotidate, n-C16:0) (periplasm) | 1-hexadecanoyl-sn-glycerol 3-phosphate + H2O -> Glycerol 3-phosphate + H+ + Hexadecanoate (n-C16:0) | periplasm | 3.1.1.5 | WP_018576492.1 | -
PLIPA2A161pp: Phospholipase A2 (phosphatidate, n-C16:1) (periplasm) | H2O + 1,2-dihexadec-9-enoyl-sn-glycerol 3-phosphate -> 1-hexadec-9-enoyl-sn-glycerol 3-phosphate + H+ + Hexadecenoate (n-C16:1) | periplasm | - | - | -
LPLIPAL1A161pp: Lysophospholipase L1 (2-acylglycerophosphotidate, n-C16:1) (periplasm) | 1-hexadec-9-enoyl-sn-glycerol 3-phosphate + H2O -> Glycerol 3-phosphate + H+ + Hexadecenoate (n-C16:1) | periplasm | - | WP_018576492.1 | -
PLIPA2A180pp: Phospholipase A2 (phosphatidate, n-C18:0) (periplasm) | H2O + 1,2-dioctadecanoyl-sn-glycerol 3-phosphate -> 1-octadecanoyl-sn-glycerol 3-phosphate + H+ + Octadecanoate (n-C18:0) | periplasm | 3.1.1.4 | - | -
LPLIPAL1A180pp: Lysophospholipase L1 (2-acylglycerophosphotidate, n-C18:0) (periplasm) | 1-octadecanoyl-sn-glycerol 3-phosphate + H2O -> Glycerol 3-phosphate + H+ + Octadecanoate (n-C18:0) | periplasm | 3.1.1.5 | WP_018576492.1 | -
PLIPA2A181pp: Phospholipase A2 (phosphatidate, n-C18:1) (periplasm) | H2O + 1,2-dioctadec-11-enoyl-sn-glycerol 3-phosphate -> 1-octadec-11-enoyl-sn-glycerol 3-phosphate + H+ + Octadecenoate (n-C18:1) | periplasm | - | - | -
LPLIPAL1A181pp: Lysophospholipase L1 (2-acylglycerophosphotidate, n-C18:1) (periplasm) | 1-octadec-11-enoyl-sn-glycerol 3-phosphate + H2O -> Glycerol 3-phosphate + H+ + Octadecenoate (n-C18:1) | periplasm | - | WP_018576492.1 | -
PLIPA2E160pp: Phospholipase A2 (phosphatidylethanolamine, n-C16:0) (periplasm) | H2O + Phosphatidylethanolamine (dihexadecanoyl, n-C16:0) -> 1-Acyl-sn-glycero-3-phosphoethanolamine (n-C16:0) + H+ + Hexadecanoate (n-C16:0) | periplasm | - | - | -
LPLIPAL1E160pp: Lysophospholipase L1 (2-acylglycerophosphoethanolamine, n-C16:0) (periplasm) | 1-Acyl-sn-glycero-3-phosphoethanolamine (n-C16:0) + H2O -> Sn-Glycero-3-phosphoethanolamine + H+ + Hexadecanoate (n-C16:0) | periplasm | - | WP_018576492.1 | -
PLIPA2E161pp: Phospholipase A2 (phosphatidylethanolamine, n-C16:1) (periplasm) | H2O + Phosphatidylethanolamine (dihexadec-9enoyl, n-C16:1) -> 1-Acyl-sn-glycero-3-phosphoethanolamine (n-C16:1) + H+ + Hexadecenoate (n-C16:1) | periplasm | - | - | -
LPLIPAL1E161pp: Lysophospholipase L1 (2-acylglycerophosphoethanolamine, n-C16:1) (periplasm) | 1-Acyl-sn-glycero-3-phosphoethanolamine (n-C16:1) + H2O -> Sn-Glycero-3-phosphoethanolamine + H+ + Hexadecenoate (n-C16:1) | periplasm | - | WP_018576492.1 | -
PLIPA2E180pp: Phospholipase A2 (phosphatidylethanolamine, n-C18:0) (periplasm) | H2O + Phosphatidylethanolamine (dioctadecanoyl, n-C18:0) -> 1-Acyl-sn-glycero-3-phosphoethanolamine (n-C18:0) + H+ + Octadecanoate (n-C18:0) | periplasm | - | - | -
LPLIPAL1E180pp: Lysophospholipase L1 (2-acylglycerophosphoethanolamine, n-C18:0) (periplasm) | 1-Acyl-sn-glycero-3-phosphoethanolamine (n-C18:0) + H2O -> Sn-Glycero-3-phosphoethanolamine + H+ + Octadecanoate (n-C18:0) | periplasm | - | WP_018576492.1 | -
PLIPA2E181pp: Phospholipase A2 (phosphatidylethanolamine, n-C18:1) (periplasm) | H2O + Phosphatidylethanolamine (dioctadec-11-enoyl, n-C18:1) -> 1-Acyl-sn-glycero-3-phosphoethanolamine (n-C18:1) + H+ + Octadecenoate (n-C18:1) | periplasm | - | - | -
LPLIPAL1E181pp: Lysophospholipase L1 (2-acylglycerophosphoethanolamine, n-C18:1) (periplasm) | 1-Acyl-sn-glycero-3-phosphoethanolamine (n-C18:1) + H2O -> Sn-Glycero-3-phosphoethanolamine + H+ + Octadecenoate (n-C18:1) | periplasm | - | WP_018576492.1 | -